One subsystem of EMBL GEMs Bacillus gobiensis FJAT 4402, a genome-scale metabolic model of Bacillus gobiensis FJAT 4402: 4 reactions and 4 genes.
The model file names no subsystems; reactions are grouped by the subsystem or pathway that their identifiers have in BiGG, VMH, KEGG or MetaCyc, so a group may be only a fragment of its pathway.

reaction | equation | compartment | EC | gene rule | PMID
Adenylate kinase (Inorganic triphosphate) | AMP + Inorganic triphosphate <=> ADP + Diphosphate | cytosol | 2.7.4.3 | WP_053605193.1 | -
CMP deaminase | CMP + H+ + H2O => Ammonium + UMP | cytosol | 3.5.4.12 | WP_098945217.1 | -
CTP synthase  NH3 | ATP + Ammonium + UTP => ADP + CTP + 2 H+ + Phosphate | cytosol | 6.3.4.2 | WP_053604573.1 | -
5-Methylcytosine aminohydrolase | H+ + H2O + 5-Methylcytosine <=> Ammonium + Thymine | cytosol | 3.5.4.1 | WP_053606170.1 | -

Subsystem: Nucleotide Metabolism